A KEGG organism pathway
Organism: Pseudodesulfovibrio portus (Prokaryotes > Bacteria > Thermodesulfobacteriota > Pseudodesulfovibrio)
Derived from the reference map by orthology, which does not show that the pathway is active here.

Reactions
  2-Hydroxymuconate <=> gamma-Oxalocrotonate (R03966, EC 5.3.2.6). Catalysed by 4-oxalocrotonate tautomerase: JCM14722_14640, JCM14722_25970.
  2-Carboxy-2,5-dihydro-5-oxofuran-2-acetate <=> 2-Oxo-2,3-dihydrofuran-5-acetate. 2-Carboxy-2,5-dihydro-5-oxofuran-2-acetate <=> 2-Oxo-2,3-dihydrofuran-5-acetate + CO2 (R03470, EC 4.1.1.44). Catalysed by 4-carboxymuconolactone decarboxylase: JCM14722_15230.

This pathway is Benzoate degradation - Pseudodesulfovibrio portus.
KEGG pathway ppor00362
Class: Metabolism > Xenobiotics biodegradation and metabolism
